Homologous recombination - Oncorhynchus clarkii lewisi (westslope cutthroat trout)
KEGG pathway ocla03440
Organism: Oncorhynchus clarkii lewisi (westslope cutthroat trout) (Eukaryotes > Animals > Fishes > other Teleostei)
The steps and any description are KEGG's general ones. This genome's genes are matched to them by orthology.
Class: Genetic Information Processing > Replication and repair

Interactions and regulation (reference wiring, genes placed by orthology)
* atm phosphorylates 139368206 [BRCA1].
* 139368206 [BRCA1] binds 139385817 [BRIP1], 139380819 [BARD1] and 139422855 [FAM175A].
* 139368206 [BRCA1] is linked to brca2 (relation type not given).
* 139385817 [BRIP1] binds topbp1.
* rad50 binds mre11a.
* babam1 binds babam2, 139387928 [BRCC3] and 139422855 [FAM175A].

Genes
* 139381368: polyribonucleotide nucleotidyltransferase 1, mitochondrial-like [K00962; EC 2.7.7.8]
* pnpt1 (139412701): polyribonucleotide nucleotidyltransferase 1, mitochondrial-like isoform X1 [K00962; EC 2.7.7.8]
* 139381340: cyclin-dependent kinase 1-like isoform X1 [K02087; EC 2.7.11.22, 2.7.11.23]
* 139417550: cyclin-dependent kinase 1 [K02087; EC 2.7.11.22, 2.7.11.23]
* 139369779: cyclin-dependent kinase 2-like isoform X1 [K02206; EC 2.7.11.22]
* cdk2 (139413607): cyclin-dependent kinase 2 [K02206; EC 2.7.11.22]
* 139364916: DNA replication licensing factor mcm5-like [K02209; EC 5.6.2.3]
* 139422273: DNA replication licensing factor mcm5-like [K02209; EC 5.6.2.3]
* mcm7 (139366432): DNA replication licensing factor MCM7 isoform X1 [K02210; EC 5.6.2.3]
* 139377370: DNA replication licensing factor mcm4-like [K02212; EC 5.6.2.3]
* 139387522: DNA replication licensing factor mcm4 [K02212; EC 5.6.2.3]
* chek1 (139388254): serine/threonine-protein kinase Chk1 [K02216; EC 2.7.11.1]
* 139402171: DNA polymerase delta catalytic subunit-like [K02327; EC 2.7.7.7]
* 139402182: DNA polymerase delta catalytic subunit-like [K02327; EC 2.7.7.7]
* 139421604: DNA polymerase delta catalytic subunit-like [K02327; EC 2.7.7.7]
* pold2 (139390143): DNA polymerase delta subunit 2 [K02328]
* 139371445: DNA replication licensing factor mcm2 [K02540; EC 5.6.2.3]
* 139412686: DNA replication licensing factor MCM2 [K02540; EC 5.6.2.3]
* 139396683: zygotic DNA replication licensing factor mcm3-like isoform X1 [K02541; EC 5.6.2.3]
* mcm3 (139408074): LOW QUALITY PROTEIN: DNA replication licensing factor MCM3 [K02541; EC 5.6.2.3]
* mcm3l (139410234): MCM3 minichromosome maintenance deficient 3 (S. cerevisiae), like isoform X1 [K02541; EC 5.6.2.3]
* 139415487: zygotic DNA replication licensing factor mcm3-like [K02541; EC 5.6.2.3]
* mcm6l (139387050): MCM6 minichromosome maintenance deficient 6, like [K02542; EC 5.6.2.3]
* 139387290: zygotic DNA replication licensing factor mcm6-B-like [K02542; EC 5.6.2.3]
* rad1 (139421857): cell cycle checkpoint protein RAD1 [K02830; EC 3.1.11.2]
* top3b (139411890): DNA topoisomerase 3-beta-1 [K03165; EC 5.6.2.1]
* 139421680: DNA topoisomerase 3-alpha-like [K03165; EC 5.6.2.1]
* top3a (139421681): DNA topoisomerase 3-alpha [K03165; EC 5.6.2.1]
* pold3 (139418589): DNA polymerase delta subunit 3 [K03504]
* pold4 (139374868): DNA polymerase delta subunit 4 [K03505]
* atm (139382358): serine-protein kinase ATM isoform X1 [K04728; EC 2.7.11.1]
* atr (139373095): serine/threonine-protein kinase ATR isoform X1 [K06640; EC 2.7.11.1]
* 139389431: serine/threonine-protein kinase Chk2-like isoform X1 [K06641; EC 2.7.11.1]
* 139410678: serine/threonine-protein kinase Chk2-like [K06641; EC 2.7.11.1]
* rad17 (139389375): cell cycle checkpoint protein [K06662]
* mlh1 (139409346): DNA mismatch repair protein MLH1 [K08734]
* msh6 (139376873): DNA mismatch repair protein MSH6 [K08737]
* brca2 (139393272): breast cancer 2 susceptibility protein [K08775]
* mus81 (139415820): crossover junction endonuclease MUS81 [K08991; EC 3.1.22.-]
* slx4 (139424429): structure-specific endonuclease subunit SLX4 (BTB/POZ domain-containing protein 12) [K10484]
* 139373752: ubiquitin-conjugating enzyme E2 N [K10580; EC 2.3.2.23]
* 139378482: ubiquitin-conjugating enzyme E2 N-like [K10580; EC 2.3.2.23]
* 139392663: ubiquitin-conjugating enzyme E2 N-like [K10580; EC 2.3.2.23]
* 139406875: ubiquitin-conjugating enzyme E2 N-like [K10580; EC 2.3.2.23]
* herc2 (139409593): E3 ubiquitin-protein ligase HERC2 isoform X1 [K10595; EC 2.3.2.26]
* 139368206: breast cancer type 1 susceptibility protein homolog [K10605; EC 2.3.2.27]
* rad18 (139371042): E3 ubiquitin-protein ligase RAD18 isoform X1 [K10627; EC 2.3.2.27]
* 139413566: E3 ubiquitin-protein ligase RAD18-like [K10627; EC 2.3.2.27]
* rnf8 (139415001): E3 ubiquitin-protein ligase rnf8-like isoform X1 [K10667; EC 2.3.2.27]
* 139380819: BRCA1-associated RING domain protein 1 [K10683]
* topbp1 (139367143): topoisomerase (DNA) II binding protein 1 [K10728]
* 139372750: ATP-dependent DNA helicase Q4-like [K10730; EC 5.6.2.4]
* dna2 (139381233): DNA replication ATP-dependent helicase/nuclease DNA2 isoform X1 [K10742; EC 5.6.2.3, 3.1.-.-]
* exo1 (139417051): exonuclease 1 [K10746; EC 3.1.-.-]
* lig1 (139387236): DNA ligase 1 [K10747; EC 6.5.1.1, 6.5.1.6, 6.5.1.7]
* mre11a (139385969): double-strand break repair protein MRE11 [K10865]
* rad50 (139420818): DNA repair protein RAD50 [K10866; EC 3.6.-.-]
* rad51b (139415281): RAD51-like protein 1 [K10869]
* rad51c (139418200): RAD51-like protein 2 [K10870]
* rad51d (139418080): RAD51-like protein 3 [K10871]
* rad54l (139410230): DNA repair and recombination protein RAD54 and RAD54-like protein [K10875; EC 5.6.2.-]
* 139420617: DNA-repair protein XRCC2 [K10879]
* xrcc3 (139415236): DNA-repair protein XRCC3 [K10880]
* fancm (139383244): fanconi anemia group M protein [K10896]
* wrn (139408332): bifunctional 3'-5' exonuclease/ATP-dependent helicase WRN isoform X1 [K10900; EC 5.6.2.4]
* blm (139372299): recQ-like DNA helicase BLM isoform X1 [K10901; EC 5.6.2.4]
* recql5 (139364939): ATP-dependent DNA helicase Q5 [K10902; EC 5.6.2.4]
* hus1 (139366997): HUS1 checkpoint protein [K10903]
* atrip (139413924): ATR interacting protein [K10905]
* rmi1 (139411937): RecQ-mediated genome instability protein 1 [K10990]
* rad9a (139366287): cell cycle checkpoint control protein RAD9A [K10994; EC 3.1.11.2]
* rtel1 (139416426): regulator of telomere elongation helicase 1 isoform X1 [K11136; EC 5.6.2.3]
* 139387914: histone H2A.V [K11251]
* 139411208: histone H2A.V [K11251]
* 139414083: late histone H2A.2.2-like [K11251]
* 139369670: histone H1 [K11275]
* 139369673: histone H1 [K11275]
* 139369682: histone H1 [K11275]
* 139369685: histone H1-like [K11275]
* 139387928: lys-63-specific deubiquitinase BRCC36 isoform X1 [K11864; EC 3.4.19.-]
* babam2 (139383749): BRCA1-A complex subunit BRE [K12173]
* slx1b (139416211): structure-specific endonuclease subunit SLX1 [K15078; EC 3.6.1.-]
* pif1 (139377278): ATP-dependent DNA helicase PIF1 [K15255; EC 5.6.2.3]
* gen1 (139407255): holliday junction resolvase GEN1/YEN1 [K15338; EC 3.1.-.-]
* 139385817: Fanconi anemia group J protein homolog [K15362; EC 5.6.2.3]
* rmi2 (139423947): RecQ-mediated genome instability protein 2 [K15365]
* pias4b (139387455): E3 SUMO-protein ligase PIAS4b [K16065; EC 2.3.2.27]
* 139406528: E3 SUMO-protein ligase PIAS4-A [K16065; EC 2.3.2.27]
* pias4a (139409169): E3 SUMO-protein ligase PIAS4-A [K16065; EC 2.3.2.27]
* 139422855: BRCA1-A complex subunit Abraxas [K20774]
* babam1 (139409519): BRISC and BRCA1-A complex member 1 [K20776]
* rnf168 (139386289): E3 ubiquitin-protein ligase rnf168 [K20779; EC 2.3.2.31]
* tp53bp1 (139385029): tumor suppressor p53-binding protein 1 [K20915]
* fignl1 (139381842): fidgetin-like protein 1 [K22766; EC 5.6.2.-]
* smc5 (139408610): structural maintenance of chromosomes protein 5 [K22803]
* smc6 (139407251): structural maintenance of chromosomes protein 6 isoform X1 [K22804]
* spidr (139376166): DNA repair-scaffolding protein [K22806]
* 139364736: non-structural maintenance of chromosomes element 1 homolog [K22817; EC 2.3.2.27]
* 139421225: non-structural maintenance of chromosomes element 1 homolog isoform X1 [K22817; EC 2.3.2.27]
* ndnl2 (139367807): non-structural maintenance of chromosomes element 3 [K22823]
* zswim7 (139423109): zinc finger SWIM domain-containing protein 7 [K25770]
